L-glutamate biosynthesis via GLT pathway in Dinothrombium tinctorium

Class: Amino-acid biosynthesis. Proteins placed by automatic annotation (unreviewed entries).

Sub-pathway: L-glutamate from 2-oxoglutarate and L-glutamine (NAD(+) route)
Step 1 of 1: glutamate synthase (NADH) (EC 1.4.1.14). Genes: B4U79_03095 (A0A443RAD4)
  2 L-glutamate + NAD(+) = L-glutamine + 2-oxoglutarate + NADH + H(+) [RHEA:13753]
